Organism: Thermaerobacter subterraneus DSM 13965. Proteins placed by automatic annotation (unreviewed entries).

Sub-pathway: N-formimidoyl-L-glutamate from L-histidine
Step 1 of 3: histidine ammonia-lyase (EC 4.3.1.3). Genes: hutH (ThesuDRAFT_00368, K6Q3Q1)
  L-histidine = trans-urocanate + NH4(+) [RHEA:21232]
Step 2 of 3: urocanate hydratase (EC 4.2.1.49). Genes: hutU (ThesuDRAFT_01894, K6NZ70)
  4-imidazolone-5-propanoate = trans-urocanate + H2O [RHEA:13101]
Step 3 of 3: imidazolonepropionase (EC 3.5.2.7). Genes: hutI (ThesuDRAFT_01893, K6PZX6)
  4-imidazolone-5-propanoate + H2O = N-formimidoyl-L-glutamate [RHEA:23660]

Pathway: L-histidine degradation into L-glutamate (amino-acid degradation) in Thermaerobacter subterraneus DSM 13965.
